7,8-dihydroneopterin triphosphate biosynthesis in Mycobacterium liflandii 128FXT

Class: Cofactor biosynthesis. Proteins placed by automatic annotation (unreviewed entries).

Sub-pathway: 7,8-dihydroneopterin triphosphate from GTP
Step 1 of 1: GTP cyclohydrolase I (EC 3.5.4.16). Genes: folE_1 (MULP_02830, L7V468), ftsH (MULP_05374, L7VHC7)
  GTP + H2O = 7,8-dihydroneopterin 3'-triphosphate + formate + H(+) [RHEA:17473]
